# Protein homeostasis > autophagy > nucleation complexes > auxiliary ATG6-stability component TRAF1

Organism: Oryza sativa Kitaake
Source: MapMan bin assignment (PLAZA 5.0)

Genes assigned to this bin (3):
- OsKitaake01g344500
- OsKitaake05g221000
- OsKitaake12g199800

Identifier: 19.3.2.3
Parent bin: Protein homeostasis > autophagy > nucleation complexes
